Urate degradation in Kribbella amoyensis

Class: Purine metabolism. Proteins placed by automatic annotation (unreviewed entries).

Sub-pathway: (S)-allantoin from urate
Step 1 of 3: factor independent urate hydroxylase (EC 1.7.3.3). Genes: FB561_7023 (A0A561B2Q4)
  urate + O2 + H2O = 5-hydroxyisourate + H2O2 [RHEA:21368]
